A KEGG organism pathway
Organism: Oleiphilus messinensis (Prokaryotes > Bacteria > other Gammaproteobacteria > Oleiphilus)
Genes are placed on KEGG's reference pathway by orthology. The organism may not use every step.

## Reaction sequence 1
Step 1: D-Erythrose 4-phosphate <=> 4-Phospho-D-erythronate. D-Erythrose 4-phosphate + NAD+ + H2O <=> 4-Phospho-D-erythronate + NADH + H+ (R01825, EC 1.2.1.72). Catalysed by D-erythrose 4-phosphate dehydrogenase: OLMES_1718.
Step 2: 4-Phospho-D-erythronate <=> 2-Oxo-3-hydroxy-4-phosphobutanoate. 4-Phospho-D-erythronate + NAD+ <=> 2-Oxo-3-hydroxy-4-phosphobutanoate + NADH + H+ (R04210, EC 1.1.1.290). Catalysed by erythronate-4-phosphate dehydrogenase: OLMES_2273.
Step 3: 2-Oxo-3-hydroxy-4-phosphobutanoate <=> O-Phospho-4-hydroxy-L-threonine. O-Phospho-4-hydroxy-L-threonine + 2-Oxoglutarate <=> 2-Oxo-3-hydroxy-4-phosphobutanoate + L-Glutamate (R05085, EC 2.6.1.52). Catalysed by phosphoserine aminotransferase: OLMES_0435.
Step 4: O-Phospho-4-hydroxy-L-threonine => 2-Amino-3-oxo-4-phosphonooxybutyrate. O-Phospho-4-hydroxy-L-threonine + NAD+ <=> 2-Amino-3-oxo-4-phosphonooxybutyrate + NADH + H+ (R05681, EC 1.1.1.262). Catalysed by 4-hydroxythreonine-4-phosphate dehydrogenase: OLMES_4523.
Step 5: 2-Amino-3-oxo-4-phosphonooxybutyrate => 3-Amino-2-oxopropyl phosphate. 2-Amino-3-oxo-4-phosphonooxybutyrate <=> 3-Amino-2-oxopropyl phosphate + CO2 (R07406, EC 1.1.1.262). Catalysed by 4-hydroxythreonine-4-phosphate dehydrogenase: OLMES_4523.
Step 6: 3-Amino-2-oxopropyl phosphate => Pyridoxine phosphate. 3-Amino-2-oxopropyl phosphate + 1-Deoxy-D-xylulose 5-phosphate <=> Pyridoxine phosphate + Orthophosphate + 2 H2O (R05838, EC 2.6.99.2). Catalysed by pyridoxine 5-phosphate synthase: OLMES_1249.
Step 7: Pyridoxine phosphate => Pyridoxal phosphate. Pyridoxine phosphate + Oxygen <=> Hydrogen peroxide + Pyridoxal phosphate (R00278, EC 1.4.3.5). Catalysed by pyridoxamine 5'-phosphate oxidase: OLMES_4175.

## Further reactions
- O-Phospho-4-hydroxy-L-threonine => 4-Hydroxy-L-threonine. O-Phospho-4-hydroxy-L-threonine + H2O <=> 4-Hydroxy-L-threonine + Orthophosphate (R05086, EC 4.2.3.1). Catalysed by threonine synthase: OLMES_1226.
- Pyridoxine <=> Pyridoxal. Pyridoxine + Oxygen <=> Pyridoxal + Hydrogen peroxide (R01711, EC 1.4.3.5). Catalysed by pyridoxamine 5'-phosphate oxidase: OLMES_4175.
- Pyridoxamine phosphate => Pyridoxal phosphate. Pyridoxamine phosphate + H2O + Oxygen <=> Pyridoxal phosphate + Ammonia + Hydrogen peroxide (R00277, EC 1.4.3.5). Catalysed by pyridoxamine 5'-phosphate oxidase: OLMES_4175.
- Pyridoxamine <=> Pyridoxal. Pyridoxamine + H2O + Oxygen <=> Pyridoxal + Ammonia + Hydrogen peroxide (R01710, EC 1.4.3.5). Catalysed by pyridoxamine 5'-phosphate oxidase: OLMES_4175.

Name of this pathway: Vitamin B6 metabolism - Oleiphilus messinensis
KEGG pathway ome00750
Class: Metabolism > Metabolism of cofactors and vitamins

## Modules complete in this genome
- Pyridoxal phosphate biosynthesis, erythrose-4P => pyridoxal-P (M00124)
